Non-homologous end-joining - Geomonas subterranea
KEGG pathway gsub03450
Organism: Geomonas subterranea (Prokaryotes > Bacteria > Thermodesulfobacteriota > Geomonas)
Derived from the reference map by orthology, which does not show that the pathway is active here.
Class: Genetic Information Processing > Replication and repair

Nonhomologous end joining (NHEJ) eliminates DNA double-strand breaks (DSBs) by direct ligation. NHEJ involves binding of the KU heterodimer to double-stranded DNA ends, recruitment of DNA-PKcs (MRX complex in yeast), processing of ends, and recruitment of the DNA ligase IV (LIG4)-XRCC4 complex, which brings about ligation. A recent study shows that bacteria accomplish NHEJ using just two proteins (Ku and DNA ligase), whereas eukaryotes require many factors. NHEJ repairs DSBs at all stages of the cell cycle, bringing about the ligation of two DNA DSBs without the need for sequence homology, and so is error-prone.

## Genes
- KP001_16010: Ku protein [K10979]
- ligD (KP001_16080): DNA ligase D [K01971; EC 6.5.1.1]
